# Alicyclobacillus fastidiosus Alicyclobacillus fastidiosus KKP 3000

Carbohydrate-active enzymes of this genome, by CAZy family (locus or protein name [GenBank protein]).
Taxonomy ID: 392011
Lineage: cellular organisms; Bacteria; Bacillati; Bacillota; Bacilli; Caryophanales; Alicyclobacillaceae; Alicyclobacillus
Glycoside Hydrolases (GH) in 48 proteins; GlycosylTransferases (GT) in 59 proteins; Carbohydrate Esterases (CE) in 9 proteins; Carbohydrate-Binding Modules (CBM) in 10 proteins

GH1
  PYS47_02870 [WEH10205.1]
  PYS47_02910 [WEH10213.1]
GH2
  PYS47_01300 [WEH09960.1]
  PYS47_04610 [WEH10513.1]
  PYS47_13150 [WEH07719.1]
  PYS47_03350 [WEH10281.1]
GH3
  PYS47_04585 [WEH10508.1]
  PYS47_04845 [WEH10558.1]
GH4
  PYS47_05570 [WEH12000.1]
  PYS47_05240 [WEH10630.1]
  PYS47_00430 [WEH09808.1]
  PYS47_00425 (MelA) [WEH09807.1]
  PYS47_04840 [WEH10557.1]
  PYS47_05220 (MelA) [WEH10627.1]
GH13
  PYS47_20955 [WEH09115.1]
GH15
  PYS47_22640 [WEH09409.1]
GH16
  PYS47_23330 [WEH09534.1]
GH18
  PYS47_06160 (fragment) [WEH12007.1]
  PYS47_11300 [WEH11744.1]
  PYS47_17595 [WEH08487.1]
  PYS47_23105 [WEH09493.1]
GH23
  PYS47_08985 [WEH11327.1]
  PYS47_04220 [WEH10446.1]
GH25
  PYS47_07100 [WEH10976.1]
  PYS47_17470 [WEH08463.1]
  PYS47_15805 [WEH08170.1]
  PYS47_21710 [WEH09257.1]
GH36
  PYS47_13145 [WEH07718.1]
GH38
  PYS47_13125 [WEH07714.1]
  PYS47_20960 [WEH09116.1]
GH51
  PYS47_05775 [WEH10731.1]
GH57+GT4
  PYS47_22650 [WEH09411.1]
GH73
  PYS47_22875 [WEH09451.1]
  PYS47_23095 [WEH09491.1]
  PYS47_23355 [WEH09539.1]
GH76
  PYS47_09840 (fragment) [WEH11480.1]
GH84
  PYS47_13130 [WEH07715.1]
GH125
  PYS47_12315 [WEH11931.1]
GH127
  PYS47_13500 [WEH07783.1]
GH171
  PYS47_04735 [WEH10537.1]
GHnc
  PYS47_09845 (fragment) [WEH11481.1]
  PYS47_17530 [WEH08475.1]
  PYS47_13135 [WEH07716.1]
GT1
  PYS47_16685 [WEH08323.1]
GT2
  PYS47_10645 [WEH11623.1]
  PYS47_10300 [WEH11561.1]
  PYS47_24135 [WEH09689.1]
  PYS47_23485 [WEH09565.1]
  PYS47_23040 [WEH09481.1]
  PYS47_17850 [WEH08534.1]
  PYS47_12630 [WEH07617.1]
  PYS47_23335 [WEH09535.1]
  PYS47_13220 [WEH07733.1]
  PYS47_23845 [WEH09632.1]
  PYS47_03660 [WEH10338.1]
  PYS47_19775 [WEH08899.1]
  PYS47_23380 [WEH09544.1]
  PYS47_19770 [WEH08898.1]
GT2+GT2
  PYS47_22515 [WEH09390.1]
GT4
  PYS47_11960 (BshA) [WEH11866.1]
  PYS47_12480 [WEH12073.1]
  PYS47_12475 [WEH07588.1]
  PYS47_13245 [WEH07738.1]
  PYS47_19765 [WEH08897.1]
  PYS47_12700 (fragment) [WEH07630.1]
  PYS47_12670 [WEH07624.1]
  PYS47_18155 [WEH08592.1]
  PYS47_15255 [WEH08070.1]
  PYS47_12655 [WEH07621.1]
  PYS47_12725 [WEH07635.1]
  PYS47_06325 [WEH10832.1]
  PYS47_12705 [WEH07631.1]
  PYS47_12635 [WEH07618.1]
  PYS47_12660 [WEH07622.1]
  PYS47_23405 [WEH09549.1]
  PYS47_05115 [WEH10608.1]
  PYS47_12715 [WEH07633.1]
  PYS47_12695 [WEH07629.1]
  PYS47_03830 [WEH10371.1]
  PYS47_12710 [WEH07632.1]
  PYS47_12685 [WEH07627.1]
  PYS47_01990 (BshA) [WEH10076.1]
GT4+GT2
  PYS47_19725 [WEH08889.1]
GT26
  PYS47_03100 [WEH10237.1]
GT28
  PYS47_10215 [WEH11546.1]
  PYS47_10200 [WEH11543.1]
  PYS47_15535 (MurG) [WEH08120.1]
GT51
  PYS47_11740 [WEH11824.1]
  PYS47_08235 [WEH11191.1]
  PYS47_14680 [WEH07993.1]
  PYS47_22855 [WEH09448.1]
  PYS47_23865 [WEH09636.1]
GT84+GH189+GH94
  PYS47_13635 [WEH07808.1]
GT119
  PYS47_17900 [WEH12124.1]
  PYS47_13055 [WEH07700.1]
  PYS47_17915 [WEH08545.1]
  PYS47_15540 (SpovE) [WEH08121.1]
GTnc
  PYS47_12675 [WEH07625.1]
  PYS47_18535 [WEH08665.1]
  PYS47_01070 [WEH09920.1]
CE4
  PYS47_09475 (fragment) [WEH11416.1]
  PYS47_11730 [WEH11822.1]
  PYS47_01680 (PdaB) [WEH10029.1]
  PYS47_02220 [WEH10119.1]
  PYS47_14065 [WEH07884.1]
CE7
  PYS47_19530 [WEH08854.1]
CE9
  PYS47_00150 [WEH09754.1]
  PYS47_19830 (NagA) [WEH08909.1]
CE14
  PYS47_14460 [WEH07955.1]
CBM50
  PYS47_07390 [WEH11034.1]
  PYS47_23020 [WEH09477.1]
  PYS47_15860 [WEH08181.1]
  PYS47_06510 [WEH10864.1]
  PYS47_02655 [WEH10170.1]
CBM50+CBM50
  PYS47_10225 [WEH11548.1]
  PYS47_08250 [WEH11194.1]
CBM50+CBM50+GH18
  PYS47_06105 (fragment) [WEH10792.1]
CBM50+CBM50+GH23
  PYS47_11820 [WEH11839.1]
CBM50+GH23
  PYS47_04465 [WEH10486.1]